(R)-pantothenate biosynthesis in Protomyces lactucae-debilis

Class: Cofactor biosynthesis. Proteins placed by automatic annotation (unreviewed entries).

Sub-pathway: (R)-pantoate from 3-methyl-2-oxobutanoate
Step 1 of 2: 3-methyl-2-oxobutanoate hydroxymethyltransferase (EC 2.1.2.11). Genes: BCR37DRAFT_380442 (A0A1Y2FDP7)
  (6R)-5,10-methylene-5,6,7,8-tetrahydrofolate + 3-methyl-2-oxobutanoate + H2O = 2-dehydropantoate + (6S)-5,6,7,8-tetrahydrofolate [RHEA:11824]

Sub-pathway: (R)-pantothenate from (R)-pantoate and beta-alanine
Step 1 of 1: pantoate--beta-alanine ligase (AMP-forming) (EC 6.3.2.1). Genes: BCR37DRAFT_319026 (A0A1Y2FHE8)
  (R)-pantoate + beta-alanine + ATP = (R)-pantothenate + AMP + diphosphate + H(+) [RHEA:10912]
